# Cobalamin transport and metabolism - Acinetobacter vivianii
KEGG pathway aviv04980
Organism: Acinetobacter vivianii (Prokaryotes > Bacteria > other Gammaproteobacteria > Acinetobacter)
Projected from a reference pathway through KEGG orthologs, so not all of it need apply to this organism.
Class: Organismal Systems > Digestive system

Interactions and regulation (reference wiring, genes placed by orthology)
LF296_15390 [MMAB] activates Cob(II)alamin by binding.

Genes
LF296_15390: cob(I)yrinic acid a,c-diamide adenosyltransferase [K00798; EC 2.5.1.17]
metH (LF296_05770): methionine synthase [K00548; EC 2.1.1.13]
